Gut microbiome atlas model msp_1329: Thiamine metabolism
Organism: Veillonella tobetsuensis (metagenomic species pangenome msp_1329)
9 reactions.
The model file names no subsystems; reactions are grouped by the subsystem or pathway that their identifiers have in BiGG, VMH, KEGG or MetaCyc, so a group may be only a fragment of its pathway.

1. ATP:4-amino-5-hydroxymethyl-2-methylpyrimidine 5-phosphotransferase (rxn02484), EC 2.7.1.49
   ATP + Toxopyrimidine => ADP + 4-Amino-5-phosphomethyl-2-methylpyrimidine  (cytosol)

2. ATP:4-amino-2-methyl-5-phosphomethylpyrimidine phosphotransferase (rxn03108), EC 2.7.4.7
   ATP + 4-Amino-5-phosphomethyl-2-methylpyrimidine <=> ADP + 4-Amino-2-methyl-5-diphosphomethylpyrimidine  (cytosol)

3. 2-Methyl-4-amino-5-hydroxymethylpyrimidine-diphosphate:4-methyl-5- (rxn02305), EC 2.5.1.3
   H+ + 4-Methyl-5--2-phosphoethyl-thiazole + 4-Amino-2-methyl-5-diphosphomethylpyrimidine <=> PPi + Thiamine phosphate  (cytosol)

4. ATP:thiamin-phosphate phosphotransferase (rxn00438), EC 2.7.4.16
   ATP + Thiamine phosphate <=> ADP + TPP  (cytosol)

5. Thiamin diphosphate phosphohydrolase (rxn00436), EC 3.6.1.15
   H2O + TPP => Phosphate + H+ + Thiamine phosphate  (cytosol)

6. thiamin phosphatase, extracellular (rxn01539), EC 3.1.3.-, 3.1.3.2
   H2O + Thiamine phosphate => Phosphate + H+ + Thiamin  (cytosol)

7. ATP:4-methyl-5-(2-hydroxyethyl)-thiazole 2-phosphotransferase (rxn03075), EC 2.7.1.50
   ATP + 4-Methyl-5--2-hydroxyethyl-thiazole => ADP + 4-Methyl-5--2-phosphoethyl-thiazole  (cytosol)

8. 1-Deoxy-D-xylulose-5-phosphate pyruvate-lyase (carboxylating) (rxn03909), EC 2.2.1.7
   Pyruvate + H+ + Glyceraldehyde3-phosphate => CO2 + 1-deoxy-D-xylulose5-phosphate  (cytosol)

9. L-cysteine:[ThiI] sulfurtransferase (rxn07292), EC 2.8.1.7
   L-Cysteine + C15811 <=> L-Alanine + C15812  (cytosol)